MapMan bin: Phytohormone action > signalling peptides > CRP (cysteine-rich-peptide) category > RALF/RALFL-peptide activity
Species: Arabidopsis thaliana
Database: MapMan bin assignment (MapMan store resource 532)
Identifier: 11.10.2.4
Parent bin: Phytohormone action > signalling peptides > CRP (cysteine-rich-peptide) category
Child terms with annotated genes: Phytohormone action > signalling peptides > CRP (cysteine-rich-peptide) category > RALF/RALFL-peptide activity > RALF/RALFL-precursor polypeptide (35); Phytohormone action > signalling peptides > CRP (cysteine-rich-peptide) category > RALF/RALFL-peptide activity > RALF-peptide receptor (CrRLK1L) (15); Phytohormone action > signalling peptides > CRP (cysteine-rich-peptide) category > RALF/RALFL-peptide activity > receptor CrRLK1L chaperone (LLG) (4)

Phytohormone action > signalling peptides > CRP (cysteine-rich-peptide) category > RALF/RALFL-peptide activity > RALF/RALFL-precursor polypeptide (35):
- RALFL14 (ralf-like 14)
- AT2G32885 (Rapid alkalinization factor (RALF) family protein)
- RALFL19 (ralf-like 19)
- RALFL26 (ralf-like 26)
- RALFL12 (RALF-like 12)
- RALFL33 (ralf-like 33)
- RALFL25 (ralf-like 25)
- RALFL10 (ralf-like 10)
- RALFL7 (RALF-like 7)
- RALFL18 (ralf-like 18)
- RALFL30 (RALF-like 30)
- RALF1 (rapid alkalinization factor 1)
- RALFL15 (RALF-like 15)
- RALFL3 (RALF-like 3)
- RALFL9 (ralf-like 9)
- RALFL22 (ralf-like 22)
- RALF23 (rapid alkalinization factor 23)
- RALFL20 (RALF-like 20)
- RALFL34 (ralf-like 34)
- RALFL11 (ralf-like 11)
- RALFL31 (ralf-like 31)
- AT4G14020 (Rapid alkalinization factor (RALF) family protein)
- RALFL21 (RALF-like 21)
- RALFL5 (RALF-like 5)
- RALFL4 (ralf-like 4)
- RALFL32 (ralf-like 32)
- RALFL28 (ralf-like 28)
- RALFL8 (ralf-like 8)
- RALFL6 (RALF-like 6)
- RALFL16 (RALF-like 16)
- RALFL29 (RALF-like 29)
- RALFL2 (RALF-like 2)
- RALFL24 (ralf-like 24)
- AT1G60913 (Rapid alkalinization factor (RALF) family protein)
- RALFL13 (RALF-like 13)

Phytohormone action > signalling peptides > CRP (cysteine-rich-peptide) category > RALF/RALFL-peptide activity > RALF-peptide receptor (CrRLK1L) (15):
ANX1, ANX2, AT2G21480, AT2G23200, AT2G39360, AT4G39110, AT5G24010, AT5G38990, AT5G39000, AT5G59700, AT5G61350, FER, HERK1, HERK2, THE1

Phytohormone action > signalling peptides > CRP (cysteine-rich-peptide) category > RALF/RALFL-peptide activity > receptor CrRLK1L chaperone (LLG) (4):
- LLG3 (LORELEI-LIKE-GPI ANCHORED PROTEIN 3)
- LLG2 (LORELEI-LIKE-GPI ANCHORED PROTEIN 2)
- LLG1 (LORELEI-LIKE-GPI-ANCHORED PROTEIN 1)
- LRE (lorelei)
